Pentose phosphate pathway in Gracilibacillus kekensis

Class: Carbohydrate degradation. Proteins placed by automatic annotation (unreviewed entries).

Sub-pathway: D-ribose 5-phosphate from D-ribulose 5-phosphate (non-oxidative stage)
Step 1 of 1: ribose-5-phosphate isomerase (EC 5.3.1.6). Genes: rpiA (SAMN05216179_1644, A0A1M7NN28)
  aldehydo-D-ribose 5-phosphate = D-ribulose 5-phosphate [RHEA:14657]

Sub-pathway: D-ribulose 5-phosphate from D-glucose 6-phosphate (oxidative stage)
Step 1 of 3: glucose-6-phosphate dehydrogenase (NADP(+)) (EC 1.1.1.49); glucose-6-phosphate dehydrogenase [NAD(P)(+)] (EC 1.1.1.363). Genes: zwf (SAMN05216179_3023, A0A1M7QBC3)
  D-glucose 6-phosphate + NADP(+) = 6-phospho-D-glucono-1,5-lactone + NADPH + H(+) [RHEA:15841]
Step 3 of 3: phosphogluconate dehydrogenase (NADP(+)-dependent, decarboxylating) (EC 1.1.1.44). Genes: SAMN05216179_2580 (A0A1M7PY51), SAMN05216179_3019 (A0A1M7QB82)
  6-phospho-D-gluconate + NADP(+) = D-ribulose 5-phosphate + CO2 + NADPH [RHEA:10116]
